Pathway: Starch and sucrose metabolism - Bordetella pertussis 137
KEGG pathway bpeu00500
Organism: Bordetella pertussis 137 (Prokaryotes > Bacteria > Betaproteobacteria > Bordetella)
The steps and any description are KEGG's general ones. This genome's genes are matched to them by orthology.
Class: Metabolism > Carbohydrate metabolism

Trehalose biosynthesis, D-glucose-1P => trehalose (module M00565, partly present):
(1) D-Glucose 1-phosphate => ADP-glucose. Reaction R00948. No gene is listed for this step.
(2) ADP-glucose => Amylose. Reaction R02421. No gene is listed for this step.
(3) Amylose <=> Starch (R02110, EC 2.4.1.18). Catalysed by 1,4-alpha-glucan branching enzyme: glgB (Q425_27980).
(4) Starch => Maltodextrin. Starch + n H2O <=> (n+1) Maltodextrin (R11261, EC 3.2.1.68). Catalysed by isoamylase: glgX (Q425_27970).
(5) Maltodextrin <=> 1-alpha-D-[(1->4)-alpha-D-Glucosyl](n-1)-alpha-D-glucopyranoside (R01824, EC 5.4.99.15). Catalysed by (1->4)-alpha-D-glucan 1-alpha-D-glucosylmutase: Q425_27940.
(6) 1-alpha-D-[(1->4)-alpha-D-Glucosyl](n-1)-alpha-D-glucopyranoside => alpha,alpha-Trehalose. 1-alpha-D-[(1->4)-alpha-D-Glucosyl](n-1)-alpha-D-glucopyranoside + H2O <=> alpha,alpha-Trehalose + Maltodextrin (R11256, EC 3.2.1.141). Catalysed by maltooligosyltrehalose trehalohydrolase: Q425_27960.

Further reactions:
  D-Glucose 1-phosphate => UDP-glucose. UTP + D-Glucose 1-phosphate <=> Diphosphate + UDP-glucose (R00289, EC 2.7.7.9). Catalysed by UTP--glucose-1-phosphate uridylyltransferase: Q425_6780.
  D-Glucose 1-phosphate <=> D-Glucose 6-phosphate (R08639, EC 5.4.2.2). Catalysed by phosphomannomutase / phosphoglucomutase: pgm (Q425_15260), pgm (Q425_31190).
  D-Glucose 6-phosphate <=> D-Fructose 6-phosphate (R00771, EC 5.3.1.9). Catalysed by glucose-6-phosphate isomerase: pgi (Q425_15270), pgi (Q425_31200).
  Starch <=> Dextrin + Maltose (R02112, EC 3.2.1.1). Catalysed by maltose alpha-D-glucosyltransferase / alpha-amylase: Q425_27990.
  Maltose <=> alpha,alpha-Trehalose (R01557, EC 5.4.99.16). Catalysed by maltose alpha-D-glucosyltransferase / alpha-amylase: Q425_27990.
  Maltodextrin => Maltose. Maltodextrin + H2O <=> Maltose (R11262, EC 3.2.1.1). Catalysed by maltose alpha-D-glucosyltransferase / alpha-amylase: Q425_27990.
